XMP biosynthesis via de novo pathway in Haloarcula vallismortis ATCC 29715

Class: Purine metabolism. Proteins placed by automatic annotation (unreviewed entries).

Sub-pathway: XMP from IMP
Step 1 of 1: IMP dehydrogenase (EC 1.1.1.205). Genes: guaB (C437_15291, M0IYI3)
  IMP + NAD(+) + H2O = XMP + NADH + H(+) [RHEA:11708]
